Organism: Homo sapiens
Evidence: text mining, prediction, high-throughput screens or automatic expansion of pathway diagrams; not curated as such by hand

Text-mined or predicted regulation:
Transcription factors without a cited paper, each regulates transcription of [this gene product]: CEBPA, E2F4, EGR1, ETS1, FOXP1, HNF4A, TFAP2C, VDR [PAZAR, DoRothEA confidence D]; CREB3, CREB3L1, KLF13, RARA, STAT2, ZBTB11, ZNF639 [ReMap, DoRothEA confidence D]; CTCF [ENCODE-proximal, PAZAR, DoRothEA confidence D]; ELF1, ZEB1 [ENCODE-proximal]; STAT1 [HOCOMOCO, PAZAR, DoRothEA confidence C]

Target: UNC45A
Identifier: Q9H3U1
Protein name: Protein unc-45 homolog A